# Acarbose and validamycin biosynthesis - Mycobacterium mantenii
KEGG pathway mman00525
Organism: Mycobacterium mantenii (Prokaryotes > Bacteria > Actinomycetota > Mycobacterium)
Derived from the reference map by orthology, which does not show that the pathway is active here.
Class: Metabolism > Biosynthesis of other secondary metabolites

## Reactions
D-Glucose 1-phosphate => dTDP-glucose. dTTP + D-Glucose 1-phosphate <=> Diphosphate + dTDP-glucose (R02328, EC 2.7.7.24). Catalysed by glucose-1-phosphate thymidylyltransferase: rmlA (MMAN_35440).
dTDP-glucose => dTDP-4-oxo-6-deoxy-D-glucose. dTDP-glucose <=> dTDP-4-oxo-6-deoxy-D-glucose + H2O (R06513, EC 4.2.1.46). Catalysed by dTDP-glucose 4,6-dehydratase: rmlB (MMAN_31100).
